# Chromatin organisation > nucleosome remodeling > SWI/SNF chromatin remodeling complexes > plant-specific components > component DSSP-related

Organism: Zea mays
Source: MapMan bin assignment (PLAZA 5.0)

Genes assigned to this bin (3):
- LOC103632668 (uncharacterized LOC103632668)
- LOC100381929 (uncharacterized LOC100381929)
- LOC100383349 (uncharacterized LOC100383349)

Identifier: 12.4.1.3.3
Parent bin: Chromatin organisation > nucleosome remodeling > SWI/SNF chromatin remodeling complexes > plant-specific components
